Set: KEGG_DISEASE_RESISTANCE_PROTEIN_RPS2
Species: Populus trichocarpa
Database: PlantGSEA
Description: disease resistance protein RPS2

Genes (1):
- Potri.006G147100
